Organism: Sneathiella chungangensis. Proteins placed by automatic annotation (unreviewed entries).

Sub-pathway: IMP from 5-formamido-1-(5-phospho-D-ribosyl)imidazole-4-carboxamide
Step 1 of 1: IMP cyclohydrolase (EC 3.5.4.10); phosphoribosylaminoimidazolecarboxamide formyltransferase (EC 2.1.2.3). Genes: purH (GQF03_16605, A0A845MLM1)
  IMP + H2O = 5-formamido-1-(5-phospho-D-ribosyl)imidazole-4-carboxamide [RHEA:18445]
  (6R)-10-formyltetrahydrofolate + 5-amino-1-(5-phospho-beta-D-ribosyl)imidazole-4-carboxamide = 5-formamido-1-(5-phospho-D-ribosyl)imidazole-4-carboxamide + (6S)-5,6,7,8-tetrahydrofolate [RHEA:22192]

Sub-pathway: N(1)-(5-phospho-D-ribosyl)glycinamide from 5-phospho-alpha-D-ribose 1-diphosphate
Step 1 of 2: amidophosphoribosyltransferase (EC 2.4.2.14). Genes: purF (GQF03_03690, A0A845MDQ7)
  5-phospho-beta-D-ribosylamine + L-glutamate + diphosphate = 5-phospho-alpha-D-ribose 1-diphosphate + L-glutamine + H2O [RHEA:14905]
Step 2 of 2: phosphoribosylamine--glycine ligase (EC 6.3.4.13). Genes: purD (GQF03_14315, A0A845MI77)
  5-phospho-beta-D-ribosylamine + glycine + ATP = N(1)-(5-phospho-beta-D-ribosyl)glycinamide + ADP + phosphate + H(+) [RHEA:17453]

Sub-pathway: N(2)-formyl-N(1)-(5-phospho-D-ribosyl)glycinamide from N(1)-(5-phospho-D-ribosyl)glycinamide (10-formyl THF route)
Step 1 of 1: phosphoribosylglycinamide formyltransferase 1 (EC 2.1.2.2). Genes: purN (GQF03_00625, A0A845M9W2)
  N(1)-(5-phospho-beta-D-ribosyl)glycinamide + (6R)-10-formyltetrahydrofolate = N(2)-formyl-N(1)-(5-phospho-beta-D-ribosyl)glycinamide + (6S)-5,6,7,8-tetrahydrofolate + H(+) [RHEA:15053]

Sub-pathway: 5-amino-1-(5-phospho-D-ribosyl)imidazole from N(2)-formyl-N(1)-(5-phospho-D-ribosyl)glycinamide
Step 1 of 2: phosphoribosylformylglycinamidine synthase (EC 6.3.5.3). Genes: purS (GQF03_00815, A0A845M8Q1), purL (GQF03_00805, A0A845MCG3)
  N(2)-formyl-N(1)-(5-phospho-beta-D-ribosyl)glycinamide + L-glutamine + ATP + H2O = 2-formamido-N(1)-(5-O-phospho-beta-D-ribosyl)acetamidine + L-glutamate + ADP + phosphate + H(+) [RHEA:17129]
Step 1 of 2: phosphoribosylformylglycinamidine synthase (EC 6.3.5.3); glutaminase (EC 3.5.1.2). Genes: purQ (GQF03_00810, A0A845M7P0)
  N(2)-formyl-N(1)-(5-phospho-beta-D-ribosyl)glycinamide + L-glutamine + ATP + H2O = 2-formamido-N(1)-(5-O-phospho-beta-D-ribosyl)acetamidine + L-glutamate + ADP + phosphate + H(+) [RHEA:17129]
  L-glutamine + H2O = L-glutamate + NH4(+) [RHEA:15889]
Step 2 of 2: phosphoribosylformylglycinamidine cyclo-ligase (EC 6.3.3.1). Genes: purM (GQF03_00630, A0A845M9P2)
  2-formamido-N(1)-(5-O-phospho-beta-D-ribosyl)acetamidine + ATP = 5-amino-1-(5-phospho-beta-D-ribosyl)imidazole + ADP + phosphate + H(+) [RHEA:23032]

Sub-pathway: 5-amino-1-(5-phospho-D-ribosyl)imidazole-4-carboxylate from 5-amino-1-(5-phospho-D-ribosyl)imidazole (N5-CAIR route)
Step 1 of 2: 5-(carboxyamino)imidazole ribonucleotide synthase (EC 6.3.4.18). Genes: purK (GQF03_07950, A0A845MEG7)
  5-amino-1-(5-phospho-beta-D-ribosyl)imidazole + hydrogencarbonate + ATP = 5-carboxyamino-1-(5-phospho-D-ribosyl)imidazole + ADP + phosphate + 2 H(+) [RHEA:19317]
Step 2 of 2: 5-(carboxyamino)imidazole ribonucleotide mutase (EC 5.4.99.18). Genes: purE (GQF03_07955, A0A845MFP4)
  5-carboxyamino-1-(5-phospho-D-ribosyl)imidazole + H(+) = 5-amino-1-(5-phospho-D-ribosyl)imidazole-4-carboxylate [RHEA:13193]

Sub-pathway: 5-amino-1-(5-phospho-D-ribosyl)imidazole-4-carboxamide from 5-amino-1-(5-phospho-D-ribosyl)imidazole-4-carboxylate
Step 1 of 2: phosphoribosylaminoimidazolesuccinocarboxamide synthase (EC 6.3.2.6). Genes: purC (GQF03_00820, A0A845MBT3)
  5-amino-1-(5-phospho-D-ribosyl)imidazole-4-carboxylate + L-aspartate + ATP = (2S)-2-[5-amino-1-(5-phospho-beta-D-ribosyl)imidazole-4-carboxamido]succinate + ADP + phosphate + 2 H(+) [RHEA:22628]
Step 2 of 2: adenylosuccinate lyase (EC 4.3.2.2). Genes: GQF03_00830 (A0A845M9W5)
  (2S)-2-[5-amino-1-(5-phospho-beta-D-ribosyl)imidazole-4-carboxamido]succinate = 5-amino-1-(5-phospho-beta-D-ribosyl)imidazole-4-carboxamide + fumarate [RHEA:23920]
  N(6)-(1,2-dicarboxyethyl)-AMP = fumarate + AMP [RHEA:16853]

Sub-pathway: formate from 10-formyl-5,6,7,8-tetrahydrofolate
Step 1 of 1: formyltetrahydrofolate deformylase (EC 3.5.1.10). Genes: purU (GQF03_16355, A0A845MJ98)
  (6R)-10-formyltetrahydrofolate + H2O = (6S)-5,6,7,8-tetrahydrofolate + formate + H(+) [RHEA:19833]

Pathway: IMP biosynthesis via de novo pathway (purine metabolism) in Sneathiella chungangensis.
